L-threonine biosynthesis in Caldicellulosiruptor acetigenus I77R1B

Class: Amino-acid biosynthesis. Proteins placed by automatic annotation (unreviewed entries).

Sub-pathway: L-threonine from L-aspartate
Step 1 of 5: aspartate kinase (EC 2.7.2.4). Genes: Calkr_0742 (E4S3W8), Calkr_1114 (E4S679)
  L-aspartate + ATP = 4-phospho-L-aspartate + ADP [RHEA:23776]
Step 2 of 5: aspartate-semialdehyde dehydrogenase (EC 1.2.1.11). Genes: asd (Calkr_1117, E4S6L0)
  L-aspartate 4-semialdehyde + phosphate + NADP(+) = 4-phospho-L-aspartate + NADPH + H(+) [RHEA:24284]
Step 3 of 5: homoserine dehydrogenase (EC 1.1.1.3). Genes: Calkr_0744 (E4S3X0)
  L-homoserine + NADP(+) = L-aspartate 4-semialdehyde + NADPH + H(+) [RHEA:15761]
Step 4 of 5: homoserine kinase (EC 2.7.1.39). Genes: thrB (Calkr_0743, E4S3W9)
  L-homoserine + ATP = O-phospho-L-homoserine + ADP + H(+) [RHEA:13985]
